1689270.3 (emmamglass/ProbioticsAndWomensHealth): Lysine biosynthesis
Organism: Intestinimonas timonensis
11 reactions and 19 genes.
The model file names no subsystems; reactions are grouped by the subsystem or pathway that their identifiers have in BiGG, VMH, KEGG or MetaCyc, so a group may be only a fragment of its pathway.
The model names genes by KEGG entries, such as sti:Sthe_2225. These are probably homologs, not this organism's own genes.

1. 2-Aminoadipic Aminotransferase, EC 2.6.1.39
   L-2-Aminoadipate + 2-Oxoglutarate <-> 2-Oxoadipate + L-Glutamate  (cytosol)
   Genes: sti:Sthe_2225 or psor:RSJ16_02955 or scd:Spica_0930 or bpro:PMF13cell1_04093

2. N-Succinyl-L-2,6-Diaminoheptanedioate:2-Oxoglutarate Amino-Transferase, EC 2.6.1.17
   N-Succinyl-L-2,6-diaminopimelate + 2-Oxoglutarate <-> N-Succinyl-L-2-amino-6-oxopimelate + L-Glutamate  (cytosol)
   Genes: ibu:IB211_02066c

3. Acetyl-L,L-diaminopimelate aminotransferase, EC 2.6.1.-
   N-acetyl-LL-2,6-diaminopimelate + 2-Oxoglutarate <-> L-2-Acetamido-6-oxopimelate + L-Glutamate  (cytosol)
   Genes: stea:C0679_14595

4. N-Succinyl-LL-2,6-diaminoheptanedioate amidohydrolase, EC 3.5.1.18
   N-Succinyl-L-2,6-diaminopimelate + H2O <-> LL-2,6-Diaminopimelate + Succinate  (cytosol)
   Genes: ibu:IB211_02622 or ibu:IB211_02155c or sso:SSO1538

5. Ll-Dap Aminotransferase, EC 2.6.1.83
   2-Oxoglutarate + LL-2,6-Diaminopimelate -> H2O + L-Glutamate + H+ + tetrahydrodipicolinate  (cytosol)
   Genes: ibu:IB211_01425

6. (S)-2,3,4,5-tetrahydropyridine-2,6-dicarboxylate:NAD(P)+ oxidoreductase, EC 1.3.1.26
   tetrahydrodipicolinate + NAD <-> Dihydrodipicolinate + NADH + H+  (cytosol)
   Genes: ibu:IB211_01682

7. (S)-2,3,4,5-tetrahydropyridine-2,6-dicarboxylate:NAD(P)+ oxidoreductase, EC 1.3.1.26
   NADP + tetrahydrodipicolinate <-> NADPH + H+ + Dihydrodipicolinate  (cytosol)
   Genes: ibu:IB211_01682

8. DAPE, EC 5.1.1.7
   LL-2,6-Diaminopimelate <-> meso-2,6-Diaminopimelate  (cytosol)
   Genes: ibu:IB211_01424

9. DAP-decarboxylase, EC 4.1.1.20
   meso-2,6-Diaminopimelate + H+ -> CO2 + L-Lysine  (cytosol)
   Genes: ibu:IB211_00327c or ibu:IB211_02521

10. Udp-N-Acetylmuramoyl-L-Alanyl-D-Glutamate:(L)-Meso-2,6-Diaminoheptanedioate Gamma-Ligase (Adp-Forming), EC 6.3.2.13
   ATP + meso-2,6-Diaminopimelate + UDP-N-acetylmuramoyl-L-alanyl-D-glutamate -> UDP-N-acetylmuramoyl-L-alanyl-D-gamma-glutamyl-meso-2-6-diaminopimelate + ADP + Phosphate + H+  (cytosol)
   Genes: ibu:IB211_01028

11. UDP-N-acetylmuramoyl-L-alanyl-D-glutamyl-meso-2,6-diaminopimeloyl-D-alanyl-D-alanine synthetase, EC 6.3.2.10, 6.3.2.15
   Ala-Ala + UDP-N-acetylmuramoyl-L-alanyl-D-gamma-glutamyl-meso-2-6-diaminopimelate + ATP <-> UDP-N-acetylmuramoyl-L-alanyl-D-glutamyl-6-carboxy-L-lysyl-D-alanyl- D-alanine + ADP + Phosphate + H+  (cytosol)
   Genes: ibu:IB211_01784c or halk:CUU95_12670 or thu:AC731_011185 or hmo:HM1_1592